A KEGG organism pathway
Organism: Neogale vison (American mink) (Eukaryotes > Animals > Mammals > Carnivora)
Derived from the reference map by orthology, which does not show that the pathway is active here.

[Genes]
- 122905440: proteasome subunit alpha type-1-like [K02725; EC 3.4.25.1]
- PSMA1 (122912744): proteasome subunit alpha type-1 [K02725; EC 3.4.25.1]
- PSMA2 (122904639): proteasome subunit alpha type-2 [K02726; EC 3.4.25.1]
- PSMA3 (122893781): proteasome subunit alpha type-3 [K02727; EC 3.4.25.1]
- PSMA4 (122893455): proteasome subunit alpha type-4 [K02728; EC 3.4.25.1]
- PSMA5 (122900289): proteasome subunit alpha type-5 [K02729; EC 3.4.25.1]
- PSMA6 (122893169): proteasome subunit alpha type-6 [K02730; EC 3.4.25.1]
- PSMA8 (122901943): LOW QUALITY PROTEIN: proteasome subunit alpha-type 8 [K02731; EC 3.4.25.1]
- PSMA7 (122915916): proteasome subunit alpha type-7 [K02731; EC 3.4.25.1]
- PSMB1 (122902455): proteasome subunit beta type-1 [K02732; EC 3.4.25.1]
- PSMB10 (122911322): proteasome subunit beta type-10 [K02733; EC 3.4.25.1]
- PSMB2 (122899744): proteasome subunit beta type-2 [K02734; EC 3.4.25.1]
- PSMB3 (122906316): proteasome subunit beta type-3 [K02735; EC 3.4.25.1]
- PSMB4 (122900507): proteasome subunit beta type-4 isoform X1 [K02736; EC 3.4.25.1]
- PSMB5 (122893551): proteasome subunit beta type-5 [K02737; EC 3.4.25.1]
- PSMB6 (122907750): proteasome subunit beta type-6 [K02738; EC 3.4.25.1]
- PSMB7 (122917262): proteasome subunit beta type-7 [K02739; EC 3.4.25.1]
- PSMB8 (122899862): proteasome subunit beta type-8 [K02740; EC 3.4.25.1]
- PSMB9 (122899855): proteasome subunit beta type-9 [K02741; EC 3.4.25.1]
- PSMD2 (122908760): 26S proteasome non-ATPase regulatory subunit 2 [K03028]
- PSMD4 (122900500): 26S proteasome non-ATPase regulatory subunit 4 [K03029]
- PSMD14 (122902532): 26S proteasome non-ATPase regulatory subunit 14 isoform X1 [K03030]
- PSMD8 (122911633): 26S proteasome non-ATPase regulatory subunit 8 [K03031]
- PSMD1 (122902404): 26S proteasome non-ATPase regulatory subunit 1 [K03032]
- PSMD3 (122906292): 26S proteasome non-ATPase regulatory subunit 3 [K03033]
- PSMD12 (122906065): 26S proteasome non-ATPase regulatory subunit 12 [K03035]
- PSMD11 (122906450): 26S proteasome non-ATPase regulatory subunit 11 [K03036]
- PSMD6 (122909293): 26S proteasome non-ATPase regulatory subunit 6 [K03037]
- PSMD7 (122911287): 26S proteasome non-ATPase regulatory subunit 7 [K03038]
- PSMD13 (122913204): 26S proteasome non-ATPase regulatory subunit 13 isoform X1 [K03039]
- PSMC2 (122904734): 26S proteasome regulatory subunit 7 [K03061]
- PSMC1 (122893994): 26S proteasome regulatory subunit 4 [K03062]
- 122898887: 26S proteasome regulatory subunit 4-like [K03062]
- 122898006: 26S proteasome regulatory subunit 6B [K03063]
- PSMC4 (122912030): 26S proteasome regulatory subunit 6B [K03063]
- PSMC6 (122894431): 26S proteasome regulatory subunit 10B [K03064]
- 122914576: 26S proteasome regulatory subunit 10B-like [K03064]
- PSMC3 (122912902): 26S proteasome regulatory subunit 6A [K03065]
- PSMC5 (122906087): 26S proteasome regulatory subunit 8 [K03066]
- IFNG (122891375): interferon gamma [K04687]
- ADRM1 (122915911): proteasomal ubiquitin receptor ADRM1 [K06691]
- PSMD9 (122903045): 26S proteasome non-ATPase regulatory subunit 9 [K06693]
- PSME1 (122893614): proteasome activator complex subunit 1 [K06696]
- PSME2 (122893694): proteasome activator complex subunit 2 [K06697]
- PSME3 (122906171): proteasome activator complex subunit 3 [K06698]
- 122918383: proteasome activator subunit 3 (PA28 gamma) [K06698]
- PSME4 (122916478): proteasome activator subunit 4 [K06699]
- PSMF1 (122916190): proteasome inhibitor subunit 1 (PI31) [K06700]
- SEM1 (122904841): 26S proteasome complex subunit SEM1 [K10881]
- PSMB11 (122894517): proteasome subunit beta type-11 [K11598; EC 3.4.25.1]

Name of this pathway: Proteasome - Neogale vison (American mink)
KEGG pathway nvs03050
Class: Genetic Information Processing > Folding, sorting and degradation
